L-threonine degradation via oxydo-reductase pathway in Tessaracoccus flavescens

Class: Amino-acid degradation. Proteins placed by automatic annotation (unreviewed entries).

Sub-pathway: glycine from L-threonine
Step 1 of 2: L-threonine 3-dehydrogenase (EC 1.1.1.103). Genes: tdh (BW733_10430, A0A1Q2CYM2)
  L-threonine + NAD(+) = (2S)-2-amino-3-oxobutanoate + NADH + H(+) [RHEA:13161]
Step 2 of 2: glycine C-acetyltransferase (EC 2.3.1.29). Genes: kbl (BW733_10425, A0A1Q2CYQ2)
  glycine + acetyl-CoA = (2S)-2-amino-3-oxobutanoate + CoA [RHEA:20736]
